Organism: Saprolegnia parasitica CBS 223.65. Proteins placed by automatic annotation (unreviewed entries).

Sub-pathway: CTP from UDP
Step 2 of 2: CTP synthase (glutamine hydrolyzing) (EC 6.3.4.2). Genes: SPRG_02402 (A0A067D115)
  UTP + L-glutamine + ATP + H2O = CTP + L-glutamate + ADP + phosphate + 2 H(+) [RHEA:26426]

Pathway: CTP biosynthesis via de novo pathway (pyrimidine metabolism) in Saprolegnia parasitica CBS 223.65.
